Organism: Acetobacter nitrogenifigens DSM 23921 = NBRC 105050. Proteins placed by automatic annotation (unreviewed entries).

Sub-pathway: 3-deoxy-D-manno-octulosonate from D-ribulose 5-phosphate
Step 2 of 3: 3-deoxy-8-phosphooctulonate synthase (EC 2.5.1.55). Genes: kdsA (ANI02nite_20470, A0A511XB22)
  D-arabinose 5-phosphate + phosphoenolpyruvate + H2O = 3-deoxy-alpha-D-manno-2-octulosonate-8-phosphate + phosphate [RHEA:14053]

Pathway: 3-deoxy-D-manno-octulosonate biosynthesis (carbohydrate biosynthesis) in Acetobacter nitrogenifigens DSM 23921 = NBRC 105050.
